Pyridoxal 5'-phosphate biosynthesis in Planotetraspora kaengkrachanensis

Class: Cofactor biosynthesis. Proteins placed by automatic annotation (unreviewed entries).

Member: pyridoxal 5'-phosphate synthase (glutamine hydrolyzing) (EC 4.3.3.6). Genes: pdxS (Pka01_73000, A0A8J3Q033)
  aldehydo-D-ribose 5-phosphate + D-glyceraldehyde 3-phosphate + L-glutamine = pyridoxal 5'-phosphate + L-glutamate + phosphate + 3 H2O + H(+) [RHEA:31507]
Member: pyridoxal 5'-phosphate synthase (glutamine hydrolyzing) (EC 4.3.3.6); glutaminase (EC 3.5.1.2). Genes: pdxT (Pka01_72980, A0A8J3Q0B0)
  aldehydo-D-ribose 5-phosphate + D-glyceraldehyde 3-phosphate + L-glutamine = pyridoxal 5'-phosphate + L-glutamate + phosphate + 3 H2O + H(+) [RHEA:31507]
  L-glutamine + H2O = L-glutamate + NH4(+) [RHEA:15889]
